A KEGG organism pathway
Organism: Chloracidobacterium thermophilum (Prokaryotes > Bacteria > Acidobacteriota > Chloracidobacterium)
Projected from a reference pathway through KEGG orthologs, so not all of it need apply to this organism.

[Reactions]
L-Asparagine => L-Aspartate. L-Asparagine + H2O <=> L-Aspartate + Ammonia (R00485, EC 3.5.1.1). Catalysed by L-asparaginase: Cabther_A2006; L-asparaginase / beta-aspartyl-peptidase: Cabther_B0438.
3-Cyano-L-alanine => gamma-Glutamyl-beta-cyanoalanine. 3-Cyano-L-alanine + L-Glutamate <=> gamma-Glutamyl-beta-cyanoalanine + H2O (R03970, EC 2.3.2.2). Catalysed by gamma-glutamyltranspeptidase / glutathione hydrolase: Cabther_B0575, Cabther_B0577.
3-Aminopropiononitrile => gamma-Glutamyl-beta-aminopropiononitrile. 3-Aminopropiononitrile + L-Glutamate <=> gamma-Glutamyl-beta-aminopropiononitrile + H2O (R03971, EC 2.3.2.2). Catalysed by gamma-glutamyltranspeptidase / glutathione hydrolase: Cabther_B0575, Cabther_B0577.
Dhurrin => (S)-4-Hydroxymandelonitrile. Dhurrin + H2O <=> (S)-4-Hydroxymandelonitrile + beta-D-Glucose (R10035, EC 3.2.1.21). Catalysed by beta-glucosidase: Cabther_A0309.
Glycine <=> L-Serine. 5,10-Methylenetetrahydrofolate + Glycine + H2O <=> Tetrahydrofolate + L-Serine (R00945, EC 2.1.2.1). Catalysed by glycine hydroxymethyltransferase: Cabther_A1192.
Prunasin => Mandelonitrile. Prunasin + H2O <=> Mandelonitrile + D-Glucose (R02558, EC 3.2.1.21). Catalysed by beta-glucosidase: Cabther_A0309.
Amygdalin => Prunasin. Prunasin + D-Glucose <=> Amygdalin + H2O (R02985, EC 3.2.1.21). Catalysed by beta-glucosidase: Cabther_A0309.
Lotaustralin => (2R)-2-Hydroxy-2-methylbutanenitrile. Lotaustralin + H2O <=> (2R)-2-Hydroxy-2-methylbutanenitrile + beta-D-Glucose (R10039, EC 3.2.1.21). Catalysed by beta-glucosidase: Cabther_A0309.
Linamarin => Acetone cyanohydrin. Linamarin + H2O <=> Acetone cyanohydrin + beta-D-Glucose (R10040, EC 3.2.1.21). Catalysed by beta-glucosidase: Cabther_A0309.

Name of this pathway: Cyanoamino acid metabolism - Chloracidobacterium thermophilum
KEGG pathway ctm00460
Class: Metabolism > Metabolism of other amino acids
